Organism: Amycolatopsis sacchari. Proteins placed by automatic annotation (unreviewed entries).

Sub-pathway: L-threonine from L-aspartate
Step 1 of 5: aspartate kinase (EC 2.7.2.4). Genes: SAMN05421835_108247 (A0A1I3U7J2)
  L-aspartate + ATP = 4-phospho-L-aspartate + ADP [RHEA:23776]
Step 2 of 5: aspartate-semialdehyde dehydrogenase (EC 1.2.1.11). Genes: asd (SAMN05421835_108248, A0A1I3U7S3)
  L-aspartate 4-semialdehyde + phosphate + NADP(+) = 4-phospho-L-aspartate + NADPH + H(+) [RHEA:24284]
Step 3 of 5: homoserine dehydrogenase (EC 1.1.1.3). Genes: SAMN05421835_12347 (A0A1I4A8M1)
  L-homoserine + NAD(+) = L-aspartate 4-semialdehyde + NADH + H(+) [RHEA:15757]
  L-homoserine + NADP(+) = L-aspartate 4-semialdehyde + NADPH + H(+) [RHEA:15761]
Step 4 of 5: homoserine kinase (EC 2.7.1.39). Genes: thrB (SAMN05421835_12345, A0A1I4A6V9)
  L-homoserine + ATP = O-phospho-L-homoserine + ADP + H(+) [RHEA:13985]
Step 5 of 5: threonine synthase (EC 4.2.3.1). Genes: SAMN05421835_12346 (A0A1I4A701)
  O-phospho-L-homoserine + H2O = L-threonine + phosphate [RHEA:10840]

Pathway: L-threonine biosynthesis (amino-acid biosynthesis) in Amycolatopsis sacchari.
